A KEGG organism pathway
Organism: Buttiauxella agrestis (Prokaryotes > Bacteria > Enterobacteria > Buttiauxella)
Derived from the reference map by orthology, which does not show that the pathway is active here.
Only part of this genome's gene assignments is listed here.

Genes:
BADSM9389_03290: peptidylprolyl isomerase A [K03767; EC 5.2.1.8]

Name of this pathway: Viral life cycle - HIV-1 - Buttiauxella agrestis
KEGG pathway bage03250
Class: Genetic Information Processing > Information processing in viruses
